# Galactose metabolism - Proteus vulgaris
KEGG pathway pvg00052
Organism: Proteus vulgaris (Prokaryotes > Bacteria > Enterobacteria > Proteus)
Projected from a reference pathway through KEGG orthologs, so not all of it need apply to this organism.
Class: Metabolism > Carbohydrate metabolism

Galactose degradation, Leloir pathway, galactose => alpha-D-glucose-1P (module M00632, complete in this genome):
Step 1: D-Galactose <=> alpha-D-Galactose (R10619, EC 5.1.3.3). Catalysed by aldose 1-epimerase: galM (CRN77_09160).
Step 2: alpha-D-Galactose => alpha-D-Galactose 1-phosphate. ATP + alpha-D-Galactose <=> ADP + alpha-D-Galactose 1-phosphate (R01092, EC 2.7.1.6). Catalysed by galactokinase: CRN77_09155.
Step 3: alpha-D-Galactose 1-phosphate + UDP-glucose <=> UDP-alpha-D-galactose + D-Glucose 1-phosphate. UDP-glucose + alpha-D-Galactose 1-phosphate <=> D-Glucose 1-phosphate + UDP-alpha-D-galactose (R00955, EC 2.7.7.12). Catalysed by UDPglucose--hexose-1-phosphate uridylyltransferase: CRN77_09150.
Step 4: UDP-alpha-D-galactose <=> UDP-glucose. UDP-glucose <=> UDP-alpha-D-galactose (R00291, EC 5.1.3.2). Catalysed by UDP-glucose 4-epimerase: galE (CRN77_09145).

Further reactions:
- D-Tagatose 6-phosphate <=> D-Tagatose 1,6-bisphosphate. D-Tagatose 6-phosphate + ATP <=> D-Tagatose 1,6-bisphosphate + ADP (R03236, EC 2.7.1.11). Catalysed by 6-phosphofructokinase 1: pfkA (CRN77_03680).
- D-Tagatose 1,6-bisphosphate <=> Glycerone phosphate + D-Glyceraldehyde 3-phosphate (R01069, EC 4.1.2.40). Catalysed by tagatose 1,6-diphosphate aldolase GatY/KbaY: CRN77_08405; D-tagatose-1,6-bisphosphate aldolase subunit GatZ/KbaZ: CRN77_08430.
- D-Tagatose 6-phosphate <=> D-Tagatose 1,6-bisphosphate. CTP + D-Tagatose 6-phosphate <=> CDP + D-Tagatose 1,6-bisphosphate (R03237, EC 2.7.1.11). Catalysed by 6-phosphofructokinase 1: pfkA.
- D-Tagatose 6-phosphate <=> D-Tagatose 1,6-bisphosphate. UTP + D-Tagatose 6-phosphate <=> UDP + D-Tagatose 1,6-bisphosphate (R03238, EC 2.7.1.11). Catalysed by 6-phosphofructokinase 1: pfkA.
- D-Tagatose 6-phosphate <=> D-Tagatose 1,6-bisphosphate. ITP + D-Tagatose 6-phosphate <=> IDP + D-Tagatose 1,6-bisphosphate (R03239, EC 2.7.1.11). Catalysed by 6-phosphofructokinase 1: pfkA.
- Sucrose => D-Glucose + D-Fructose. Sucrose + H2O <=> D-Fructose + D-Glucose (R00801, EC 3.2.1.10, 3.2.1.26). Catalysed by oligo-1,6-glucosidase: CRN77_05435; beta-fructofuranosidase: CRN77_08025, CRN77_12670.
- Raffinose => Melibiose. Raffinose + H2O <=> Melibiose + D-Fructose (R02410, EC 3.2.1.26). Catalysed by beta-fructofuranosidase: CRN77_08025, CRN77_12670.
- Stachyose => D-Gal alpha 1->6D-Gal alpha 1->6D-Glucose. Stachyose + H2O <=> D-Gal alpha 1->6D-Gal alpha 1->6D-Glucose + D-Fructose (R03635, EC 3.2.1.26). Catalysed by beta-fructofuranosidase: CRN77_08025, CRN77_12670.
- D-Glucose 1-phosphate <=> UDP-glucose. UTP + D-Glucose 1-phosphate <=> Diphosphate + UDP-glucose (R00289, EC 2.7.7.9). Catalysed by UTP--glucose-1-phosphate uridylyltransferase: galU (CRN77_11620).
- D-Glucose 1-phosphate <=> alpha-D-Glucose 6-phosphate (R00959, EC 5.4.2.2). Catalysed by phosphoglucomutase: CRN77_17160.
- N-Acetyl-D-galactosamine => N-Acetyl-D-galactosamine 6-phosphate. N-Acetyl-D-galactosamine + Protein N(pi)-phospho-L-histidine <=> N-Acetyl-D-galactosamine 6-phosphate + Protein histidine (R08366, EC 2.7.1.-). Catalysed by N-acetylgalactosamine PTS system EIIA component: CRN77_08455; N-acetylgalactosamine PTS system EIIB component: CRN77_08440; N-acetylgalactosamine PTS system EIIC component: CRN77_08445; N-acetylgalactosamine PTS system EIID component: CRN77_08450.
- N-Acetyl-D-galactosamine 6-phosphate => D-Galactosamine 6-phosphate. N-Acetyl-D-galactosamine 6-phosphate + H2O <=> D-Galactosamine 6-phosphate + Acetate (R05168, EC 3.5.1.-). Catalysed by N-acetylgalactosamine-6-phosphate deacetylase: nagA (CRN77_08460).
- D-Galactosamine 6-phosphate => D-Tagatose 6-phosphate. D-Galactosamine 6-phosphate + H2O <=> D-Tagatose 6-phosphate + Ammonia (R08365, EC 3.5.99.-). Catalysed by D-galactosamine 6-phosphate deaminase/isomerase: CRN77_08435.
- D-Galactosamine => D-Galactosamine 6-phosphate. D-Galactosamine + Protein N(pi)-phospho-L-histidine <=> D-Galactosamine 6-phosphate + Protein histidine (R08367, EC 2.7.1.-). Catalysed by N-acetylgalactosamine PTS system EIIA component: CRN77_08455.

Compounds on the reference map, across all species:
UDP-glucose; D-Glucose; UDP-alpha-D-galactose; D-Fructose 6-phosphate; Sucrose; D-Fructose; D-Glucose 1-phosphate; Glycerone phosphate; Glycerol; D-Glyceraldehyde 3-phosphate; D-Galactose; myo-Inositol; D-Mannose; Lactose; alpha-D-Glucose; alpha-D-Galactose 1-phosphate; Raffinose; D-Glyceraldehyde; alpha-D-Glucose 6-phosphate; D-Sorbitol; D-Tagatose; D-Galactonate; alpha-D-Galactose; D-Tagatose 6-phosphate; D-Galactose 6-phosphate; N-Acetyl-D-galactosamine; 2-Dehydro-3-deoxy-D-galactonate; alpha-D-Galactosyl-(1->3)-1D-myo-inositol; 2-Dehydro-3-deoxy-6-phospho-D-galactonate; Stachyose; Galactitol; D-Galactosamine; D-Galactono-1,5-lactone; D-Galactono-1,4-lactone; UDP-alpha-D-galactofuranose; D-Tagatose 1,6-bisphosphate; Lactose 6'-phosphate; Melibiitol; Epimelibiose; 3-beta-D-Galactosyl-sn-glycerol; Melibiose; D-Gal alpha 1->6D-Gal alpha 1->6D-Glucose; Galactan; Galactitol 1-phosphate; N-Acetyl-D-galactosamine 6-phosphate; D-Galactosamine 6-phosphate

Modules complete in this genome:
- Galactose degradation, Leloir pathway, galactose => alpha-D-glucose-1P (M00632)
- UDP-Gal biosynthesis, Gal => UDP-Gal (M00554)

Related pathways:
- Glycolysis / Gluconeogenesis; Pentose phosphate pathway; Pentose and glucuronate interconversions; Fructose and mannose metabolism; Amino sugar and nucleotide sugar metabolism
